GMP biosynthesis in Bradyrhizobium hipponense

Class: Purine metabolism. Proteins placed by automatic annotation (unreviewed entries).

Sub-pathway: GMP from XMP (L-Gln route)
Step 1 of 1: GMP synthase (glutamine-hydrolyzing) (EC 6.3.5.2). Genes: guaA (FXV83_09420, A0A5S4YQV8)
  XMP + L-glutamine + ATP + H2O = GMP + L-glutamate + AMP + diphosphate + 2 H(+) [RHEA:11680]
